EMBL GEMs Paenibacillus chitinolyticus NBRC 15660: Fatty Acid Metabolism
Organism: Paenibacillus chitinolyticus NBRC 15660
3 reactions.
The model file names no subsystems; reactions are grouped by the subsystem or pathway that their identifiers have in BiGG, VMH, KEGG or MetaCyc, so a group may be only a fragment of its pathway.

reaction | equation | compartment | EC | gene rule | PMID
FAO10 | ATP + 9 CoA + 7 FAD + 8 H2O + 8 NAD+ + Octadecenoate (n-C18:1) => 9 Acetyl-CoA + AMP + 7 FADH2 + 8 H+ + 8 NADH + Diphosphate | cytosol | - | - | -
FAO2: Fatty acid oxidation (n-C16:0) | ATP + 8 CoA + 7 FAD + 7 H2O + Hexadecanoate (n-C16:0) + 7 NAD+ => 8 Acetyl-CoA + AMP + 7 FADH2 + 7 H+ + 7 NADH + Diphosphate | cytosol | - | - | -
FAO3: Fatty acid oxidation (octadecanoate) | ATP + 9 CoA + 8 FAD + 8 H2O + 8 NAD+ + Octadecanoate (n-C18:0) => 9 Acetyl-CoA + AMP + 8 FADH2 + 8 H+ + 8 NADH + Diphosphate | cytosol | - | - | -